Organism: Chionoecetes opilio. Proteins placed by automatic annotation (unreviewed entries).

Sub-pathway: hypotaurine from L-cysteine
Step 1 of 2: cysteine dioxygenase (EC 1.13.11.20). Genes: cdo1 (GWK47_045525, A0A8J4Y693)
  L-cysteine + O2 = 3-sulfino-L-alanine + H(+) [RHEA:20441]

Pathway: taurine biosynthesis (organosulfur biosynthesis) in Chionoecetes opilio.
